Gluconeogenesis in Mycobacterium longobardum

Class: Carbohydrate biosynthesis. Proteins placed by automatic annotation (unreviewed entries).

Member: phosphoenolpyruvate carboxykinase (GTP) (EC 4.1.1.32). Genes: pckG (AWC16_01320, A0A1X1Y623)
  oxaloacetate + GTP = phosphoenolpyruvate + GDP + CO2 [RHEA:10388]
Member: fructose-bisphosphatase (EC 3.1.3.11). Genes: AWC16_17895 (A0A1X1YDZ6)
  beta-D-fructose 1,6-bisphosphate + H2O = beta-D-fructose 6-phosphate + phosphate [RHEA:11064]
Member: glucose-6-phosphate isomerase (EC 5.3.1.9). Genes: pgi (AWC16_04680, A0A1X1YQY6)
  alpha-D-glucose 6-phosphate = beta-D-fructose 6-phosphate [RHEA:11816]
Member: triose-phosphate isomerase (EC 5.3.1.1). Genes: tpiA (AWC16_07265, A0A1X1YPI9)
  D-glyceraldehyde 3-phosphate = dihydroxyacetone phosphate [RHEA:18585]
Member: pyruvate carboxylase (EC 6.4.1.1). Genes: AWC16_21345 (A0A1X1Y8J9)
  hydrogencarbonate + pyruvate + ATP = oxaloacetate + ADP + phosphate + H(+) [RHEA:20844]
